Organism: Cellulomonas humilata. Proteins placed by automatic annotation (unreviewed entries).

Sub-pathway: 1,4-dihydroxy-2-naphthoate from chorismate
Step 2 of 7: 2-succinyl-5-enolpyruvyl-6-hydroxy-3-cyclohexene-1-carboxylic-acid synthase (EC 2.2.1.9). Genes: menD (HP550_12055, A0A7Y6A1C2)
  isochorismate + 2-oxoglutarate + H(+) = 5-enolpyruvoyl-6-hydroxy-2-succinyl-cyclohex-3-ene-1-carboxylate + CO2 [RHEA:25593]
Step 4 of 7: o-succinylbenzoate synthase (EC 4.2.1.113). Genes: menC (HP550_12050, A0A7Y6A1K0)
  (1R,6R)-6-hydroxy-2-succinyl-cyclohexa-2,4-diene-1-carboxylate = 2-succinylbenzoate + H2O [RHEA:10196]
Step 6 of 7: 1,4-dihydroxy-2-naphthoyl-CoA synthase (EC 4.1.3.36). Genes: menB (HP550_12035, A0A7Y6DYG4)
  2-succinylbenzoyl-CoA + H(+) = 1,4-dihydroxy-2-naphthoyl-CoA + H2O [RHEA:26562]

Pathway: 1,4-dihydroxy-2-naphthoate biosynthesis (quinol/quinone metabolism) in Cellulomonas humilata.
